L-valine biosynthesis in Brucella daejeonensis

Class: Amino-acid biosynthesis. Proteins placed by automatic annotation (unreviewed entries).

Sub-pathway: L-valine from pyruvate
Step 1 of 4: acetolactate synthase (EC 2.2.1.6). Genes: FHS76_003698 (A0A7W9B031), FHS76_003697 (A0A7W9B052)
  2 pyruvate + H(+) = (2S)-2-acetolactate + CO2 [RHEA:25249]
Step 2 of 4: ketol-acid reductoisomerase (NADP(+)) (EC 1.1.1.86); ketol-acid reductoisomerase [NAD(P)(+)] (EC 1.1.1.383). Genes: ilvC (FHS76_003706, A0A7W9B047)
  (2R)-2,3-dihydroxy-3-methylbutanoate + NADP(+) = (2S)-2-acetolactate + NADPH + H(+) [RHEA:22068]
  (2R,3R)-2,3-dihydroxy-3-methylpentanoate + NADP(+) = (S)-2-ethyl-2-hydroxy-3-oxobutanoate + NADPH + H(+) [RHEA:13493]
Step 3 of 4: dihydroxy-acid dehydratase (EC 4.2.1.9). Genes: ilvD (FHS76_000100, A0A7W9ATH2)
  (2R)-2,3-dihydroxy-3-methylbutanoate = 3-methyl-2-oxobutanoate + H2O [RHEA:24809]
  (2R,3R)-2,3-dihydroxy-3-methylpentanoate = (S)-3-methyl-2-oxopentanoate + H2O [RHEA:27694]
Step 4 of 4: branched-chain-amino-acid transaminase (EC 2.6.1.42). Genes: ilvE (FHS76_002464, A0A7W9AXS5)
  L-leucine + 2-oxoglutarate = 4-methyl-2-oxopentanoate + L-glutamate [RHEA:18321]
  L-valine + 2-oxoglutarate = 3-methyl-2-oxobutanoate + L-glutamate [RHEA:24813]
  L-isoleucine + 2-oxoglutarate = (S)-3-methyl-2-oxopentanoate + L-glutamate [RHEA:24801]
